Oxidative phosphorylation in Ustilaginoidea virens

Class: Energy metabolism. Proteins placed by automatic annotation (unreviewed entries).

Other members. Genes: UV8b_02739 (A0A063BS89), UV8b_05593 (A0A8E5HTH8), UV8b_04702 (A0A8E5MHY9)
